Tricarboxylic acid cycle in Streptomyces arboris

Class: Carbohydrate metabolism. Proteins placed by automatic annotation (unreviewed entries).

Sub-pathway: isocitrate from oxaloacetate
Step 1 of 2: citrate synthase (unknown stereospecificity) (EC 2.3.3.16); citrate (Si)-synthase (EC 2.3.3.1). Genes: F5983_34230 (A0A5N5ECN8), F5983_13885 (A0A5N5EM04)
  oxaloacetate + acetyl-CoA + H2O = citrate + CoA + H(+) [RHEA:16845]
Step 2 of 2: aconitate hydratase (EC 4.2.1.3). Genes: acnA (F5983_24405, A0A5N5EGY5)
  citrate = D-threo-isocitrate [RHEA:10336]

Sub-pathway: succinyl-CoA from 2-oxoglutarate (dehydrogenase route)
Step 1 of 1: dihydrolipoyllysine-residue succinyltransferase (EC 2.3.1.61); oxoglutarate dehydrogenase (succinyl-transferring) (EC 1.2.4.2); 2-hydroxy-3-oxoadipate synthase (EC 2.2.1.5); 2-oxoglutarate decarboxylase (EC 4.1.1.71). Genes: F5983_35205 (A0A5N5EBB6)
  N(6)-[(R)-dihydrolipoyl]-L-lysyl-[protein] + succinyl-CoA = N(6)-[(R)-S(8)-succinyldihydrolipoyl]-L-lysyl-[protein] + CoA [RHEA:15213]
  N(6)-[(R)-lipoyl]-L-lysyl-[protein] + 2-oxoglutarate + H(+) = N(6)-[(R)-S(8)-succinyldihydrolipoyl]-L-lysyl-[protein] + CO2 [RHEA:12188]
  glyoxylate + 2-oxoglutarate + H(+) = 2-hydroxy-3-oxoadipate + CO2 [RHEA:14341]
  2-oxoglutarate + H(+) = succinate semialdehyde + CO2 [RHEA:10524]

Sub-pathway: succinate from succinyl-CoA (ligase route)
Step 1 of 1: succinate--CoA ligase (ADP-forming) (EC 6.2.1.5); succinate--CoA ligase (GDP-forming) (EC 6.2.1.4). Genes: sucD (F5983_36080, A0A5N5EBG8), sucC (F5983_36075, A0A5N5ENT0)
  succinate + ATP + CoA = succinyl-CoA + ADP + phosphate [RHEA:17661]
  GTP + succinate + CoA = succinyl-CoA + GDP + phosphate [RHEA:22120]

Sub-pathway: fumarate from succinate (eukaryal route)
Step 1 of 1: succinate dehydrogenase (EC 1.3.5.1). Genes: F5983_31715 (A0A5N5ED93)
  a quinone + succinate = fumarate + a quinol [RHEA:40523]

Sub-pathway: (S)-malate from fumarate
Step 1 of 1: fumarate hydratase (EC 4.2.1.2). Genes: fumC (F5983_09510, A0A5N5EP77)
  (S)-malate = fumarate + H2O [RHEA:12460]

Not placed at a step:
Other members. Genes: F5983_13890 (A0A5N5EMB8), F5983_04350 (A0A5N5ERP4)
